One subsystem of AGORA2 Halococcus morrhuae DSM1307, a genome-scale metabolic model of Halococcus morrhuae DSM1307, version 2.01: 13 reactions and 24 genes.
Reactions are grouped by the subsystem they have in other AGORA2 strains.

- Aminoacetaldehyde + H2O + NAD+ ⇌ Glycine + 2 H+ + NADH in the cytoplasm. aldehyde dehydrogenase (aminoacetaldehyde, nad[c]) (EC 1.2.1.3), encoded by g.224181.CDS.280 or g.224181.CDS.404 or g.224181.CDS.2048 or g.224181.CDS.945 or g.224181.CDS.2191.
- Acetyl-CoA + Carboxybiotin-carboxyl-carrier protein → Holocarboxylase (biotin covalent bound to Lys residue of apoC) + Malonyl-CoA in the cytoplasm. Acetyl-CoA:carbon-dioxide ligase (ADP-forming) (EC 6.4.1.2), encoded by (g.224181.CDS.3000 or g.224181.CDS.2674) and (g.224181.CDS.3000 or g.224181.CDS.2674).
- D-Glyceraldehyde + H+ + NADH ⇌ Glycerol + NAD+ in the cytoplasm. alcohol dehydrogenase (glycerol) (EC 1.1.1.1), encoded by g.224181.CDS.2511 or g.224181.CDS.1815 or g.224181.CDS.1843 or g.224181.CDS.613 or g.224181.CDS.2279 or g.224181.CDS.1820.
- H2O + (S)-lactaldehyde + NAD+ → 2 H+ + L-lactate + NADH in the cytoplasm. Lactaldehyde Dehydrogenase (EC 1.2.1.22), encoded by g.224181.CDS.2078.
- 2 Ferricytochrome c + L-lactate → 2 Ferrocytochrome C + 2 H+ + Pyruvate in the cytoplasm. L-Lactate dehydrogenase, irreversible, encoded by g.224181.CDS.1104 or g.224181.CDS.597.
- L-lactate + Ubiquinone-8 → Pyruvate + Ubiquinol-8 in the cytoplasm. L-Lactate dehydrogenase (ubiquinone) (EC 1.1.2.3), encoded by g.224181.CDS.597 or g.224181.CDS.1104.
- L-lactate + Menaquinone 8 → Menaquinol 8 + Pyruvate in the cytoplasm. L-Lactate dehydrogenase (menaquinone) (EC 1.1.2.3), encoded by g.224181.CDS.597 or g.224181.CDS.1104.
- L-malate + NADP+ → CO2 + NADPH + Pyruvate in the cytoplasm. Malic Enzyme (NADP) (EC 1.1.1.40), encoded by g.224181.CDS.2066.
- CO2 + H2O + Phosphoenolpyruvate → H+ + Oxaloacetate + phosphate in the cytoplasm. phosphoenolpyruvate carboxylase (EC 4.1.1.31), encoded by g.224181.CDS.71.
- Acetyl-CoA + phosphate ⇌ Acetyl phosphate + CoA in the cytoplasm. phosphotransacetylase (EC 2.3.1.8), encoded by g.224181.CDS.2689.
- Acetyl phosphate + H2O → Acetate + H+ + phosphate in the cytoplasm. acylphosphatase (2) (EC 3.6.1.7), encoded by g.224181.CDS.2001.
- H2O + (R)-S-lactoylglutathionate(1-) → Reduced glutathione + H+ + D-lactate in the cytoplasm. Hydroxyacylglutathione Hydrolase (EC 3.1.2.6), encoded by g.224181.CDS.627 or g.224181.CDS.2365.
- Reduced glutathione + methylglyoxal → (R)-S-lactoylglutathionate(1-) in the cytoplasm. Lactoylglutathione Lyase (EC 4.4.1.5), encoded by g.224181.CDS.2168 or g.224181.CDS.1531.

Subsystem: Pyruvate metabolism